# Vesicle trafficking > ER export trafficking > vesicle tethering > TRAPP-I tethering complex > component TRAPPC4/TRS23

Organism: Populus trichocarpa
Source: MapMan bin assignment (PLAZA 5.0)

Genes assigned to this bin (1):
- LOC7454872 (uncharacterized LOC7454872)

Identifier: 22.1.3.1.4
Parent bin: Vesicle trafficking > ER export trafficking > vesicle tethering > TRAPP-I tethering complex
